Glycolysis in Pedobacter kyungheensis

Class: Carbohydrate degradation. Proteins placed by automatic annotation (unreviewed entries).

Sub-pathway: D-glyceraldehyde 3-phosphate and glycerone phosphate from D-glucose
Step 2 of 4: glucose-6-phosphate isomerase (EC 5.3.1.9). Genes: pgi (OC25_02750, A0A0C1FUR1)
  alpha-D-glucose 6-phosphate = beta-D-fructose 6-phosphate [RHEA:11816]
Step 3 of 4: 6-phosphofructokinase (EC 2.7.1.11). Genes: pfkA (OC25_16215, A0A0C1FL81), pfkA (OC25_08115, A0A0C1FSY7)
  beta-D-fructose 6-phosphate + ATP = beta-D-fructose 1,6-bisphosphate + ADP + H(+) [RHEA:16109]
Step 4 of 4: fructose-bisphosphate aldolase (EC 4.1.2.13). Genes: OC25_21060 (A0A0C1DC59)
  beta-D-fructose 1,6-bisphosphate = D-glyceraldehyde 3-phosphate + dihydroxyacetone phosphate [RHEA:14729]

Sub-pathway: D-glyceraldehyde 3-phosphate from glycerone phosphate
Step 1 of 1: triose-phosphate isomerase (EC 5.3.1.1). Genes: tpiA (OC25_11820, A0A0C1DIL7)
  D-glyceraldehyde 3-phosphate = dihydroxyacetone phosphate [RHEA:18585]

Sub-pathway: pyruvate from D-glyceraldehyde 3-phosphate
Step 2 of 5: phosphoglycerate kinase (EC 2.7.2.3). Genes: pgk (OC25_06995, A0A0C1FQ64)
  (2R)-3-phosphoglycerate + ATP = (2R)-3-phospho-glyceroyl phosphate + ADP [RHEA:14801]
Step 3 of 5: phosphoglycerate mutase (2,3-diphosphoglycerate-dependent) (EC 5.4.2.11); phosphoglycerate mutase (2,3-diphosphoglycerate-independent) (EC 5.4.2.12). Genes: gpmI (OC25_24510, A0A0C1FGB0)
  (2R)-2-phosphoglycerate = (2R)-3-phosphoglycerate [RHEA:15901]
Step 4 of 5: phosphopyruvate hydratase (EC 4.2.1.11). Genes: eno (OC25_14495, A0A0C1D6Y7)
  (2R)-2-phosphoglycerate = phosphoenolpyruvate + H2O [RHEA:10164]
Step 5 of 5: pyruvate kinase (EC 2.7.1.40). Genes: OC25_22570 (A0A0C1FHJ7)
  pyruvate + ATP = phosphoenolpyruvate + ADP + H(+) [RHEA:18157]
